Pyrimidine metabolism - Neisseria animaloris
KEGG pathway nani00240
Organism: Neisseria animaloris (Prokaryotes > Bacteria > Betaproteobacteria > Neisseria)
Genes are placed on KEGG's reference pathway by orthology. The organism may not use every step.
Class: Metabolism > Nucleotide metabolism

[De novo pyrimidine biosynthesis, glutamine (+ PRPP) => UMP (module M00051, complete in this genome)]
Step 1: L-Glutamine => Carbamoyl phosphate. 2 ATP + L-Glutamine + HCO3- + H2O <=> 2 ADP + Orthophosphate + L-Glutamate + Carbamoyl phosphate (R00575, EC 6.3.5.5). Catalysed by carbamoyl-phosphate synthase large subunit: carB (NCTC12227_02130); carbamoyl-phosphate synthase small subunit: carA (NCTC12227_02134).
Step 2: Carbamoyl phosphate => N-Carbamoyl-L-aspartate. Carbamoyl phosphate + L-Aspartate <=> Orthophosphate + N-Carbamoyl-L-aspartate (R01397, EC 2.1.3.2). Catalysed by aspartate carbamoyltransferase catalytic subunit: pyrB_2 (NCTC12227_02128), pyrB_1 (NCTC12227_00792); aspartate carbamoyltransferase regulatory subunit: pyrI (NCTC12227_02127).
Step 3: N-Carbamoyl-L-aspartate <=> (S)-Dihydroorotate. (S)-Dihydroorotate + H2O <=> N-Carbamoyl-L-aspartate (R01993, EC 3.5.2.3). Catalysed by dihydroorotase: pyrC (NCTC12227_01116).
Step 4: (S)-Dihydroorotate <=> Orotate. (S)-Dihydroorotate + Quinone <=> Orotate + Hydroquinone (R01868, EC 1.3.5.2). Catalysed by dihydroorotate dehydrogenase: pyrD (NCTC12227_02043).
Step 5: Orotate + 5-Phospho-alpha-D-ribose 1-diphosphate <=> Orotidine 5'-phosphate. Orotidine 5'-phosphate + Diphosphate <=> Orotate + 5-Phospho-alpha-D-ribose 1-diphosphate (R01870, EC 2.4.2.10). Catalysed by orotate phosphoribosyltransferase: pyrE (NCTC12227_00219).
Step 6: Orotidine 5'-phosphate => UMP. Orotidine 5'-phosphate <=> UMP + CO2 (R00965, EC 4.1.1.23). Catalysed by orotidine-5'-phosphate decarboxylase: pyrF (NCTC12227_00227).

[Pyrimidine deoxyribonucleotide biosynthesis, UDP => dTTP (module M00938, complete in this genome)]
Step 1: UDP => dUDP. dUDP + Thioredoxin disulfide + H2O <=> Thioredoxin + UDP (R02018, EC 1.17.4.1). Catalysed by ribonucleoside-diphosphate reductase alpha chain: nrdA (NCTC12227_00961); ribonucleoside-diphosphate reductase beta chain: nrdB (NCTC12227_00959).
Step 2: dUDP <=> dUTP. ATP + dUDP <=> ADP + dUTP (R02331, EC 2.7.4.6). Catalysed by nucleoside-diphosphate kinase: ndk (NCTC12227_00998).
Step 3: dUTP => dUMP. dUTP + H2O <=> dUMP + Diphosphate (R02100, EC 3.6.1.23). Catalysed by dUTP diphosphatase: dut (NCTC12227_00633).
Step 4: dUMP => dTMP. dUMP + 5,10-Methylenetetrahydrofolate <=> Dihydrofolate + dTMP (R02101, EC 2.1.1.45). Catalysed by thymidylate synthase: thyA (NCTC12227_01295).
Step 5: dTMP => dTDP. ATP + dTMP <=> ADP + dTDP (R02094, EC 2.7.4.9). Catalysed by dTMP kinase: tmk (NCTC12227_00549).
Step 6: dTDP <=> dTTP. ATP + dTDP <=> ADP + dTTP (R02093, EC 2.7.4.6). Catalysed by nucleoside-diphosphate kinase: ndk.

[Pyrimidine ribonucleotide biosynthesis, UMP => UDP/UTP,CDP/CTP (module M00052, complete in this genome)]
Step 1: UMP <=> UDP. ATP + UMP <=> ADP + UDP (R00158, EC 2.7.4.22). Catalysed by uridylate kinase: pyrH (NCTC12227_02105).
Step 2: UDP <=> UTP. ATP + UDP <=> ADP + UTP (R00156, EC 2.7.4.6). Catalysed by nucleoside-diphosphate kinase: ndk.
Step 3: UTP => CTP. ATP + UTP + Ammonia <=> ADP + Orthophosphate + CTP (R00571, EC 6.3.4.2). Catalysed by CTP synthase: pyrG (NCTC12227_01009). Alternatively: ATP + UTP + L-Glutamine + H2O <=> ADP + Orthophosphate + CTP + L-Glutamate (R00573, EC 6.3.4.2). Catalysed by CTP synthase: pyrG.
Step 4: CTP <=> CDP. ATP + CDP <=> ADP + CTP (R00570, EC 2.7.4.6). Catalysed by nucleoside-diphosphate kinase: ndk.

[Deoxyribonucleotide biosynthesis, ADP/GDP/CDP/UDP => dATP/dGTP/dCTP/dUTP (module M00053, complete in this genome)]
Step 1: ADP => dADP. dADP + Thioredoxin disulfide + H2O <=> Thioredoxin + ADP (R02017, EC 1.17.4.1). Catalysed by ribonucleoside-diphosphate reductase alpha chain: nrdA; ribonucleoside-diphosphate reductase beta chain: nrdB.
Step 2: dADP => dATP. ATP + dADP <=> ADP + dATP (R01137, EC 2.7.4.6). Catalysed by nucleoside-diphosphate kinase: ndk.
Step 3: New starting compound: GDP => dGDP. dGDP + Thioredoxin disulfide + H2O <=> GDP + Thioredoxin (R02019, EC 1.17.4.1). Catalysed by ribonucleoside-diphosphate reductase alpha chain: nrdA; ribonucleoside-diphosphate reductase beta chain: nrdB.
Step 4: dGDP => dGTP. ATP + dGDP <=> ADP + dGTP (R01857, EC 2.7.4.6). Catalysed by nucleoside-diphosphate kinase: ndk.
Step 5: New starting compound: CDP => dCDP. dCDP + Thioredoxin disulfide + H2O <=> Thioredoxin + CDP (R02024, EC 1.17.4.1). Catalysed by ribonucleoside-diphosphate reductase alpha chain: nrdA; ribonucleoside-diphosphate reductase beta chain: nrdB.
Step 6: dCDP <=> dCTP. ATP + dCDP <=> ADP + dCTP (R02326, EC 2.7.4.6). Catalysed by nucleoside-diphosphate kinase: ndk.
Step 7: New starting compound: UDP => dUDP. Reaction R02018 (nrdA, nrdB), as in step 1 of module M00938.
Step 8: dUDP <=> dUTP. Reaction R02331 (ndk), as in step 2 of module M00938.

[Further reactions]
* 3-Oxopropanoate => 3-Hydroxypropanoate. 3-Hydroxypropanoate + NADP+ <=> 3-Oxopropanoate + NADPH + H+ (R09289, EC 1.1.1.-). Catalysed by 3-hydroxy acid dehydrogenase / malonic semialdehyde reductase: ydfG (NCTC12227_01837).
* Uracil => UMP. UMP + Diphosphate <=> Uracil + 5-Phospho-alpha-D-ribose 1-diphosphate (R00966, EC 2.4.2.9). Catalysed by uracil phosphoribosyltransferase: upp (NCTC12227_00824).
* UMP => Uridine. UMP + H2O <=> Uridine + Orthophosphate (R00963, EC 3.1.3.5). Catalysed by 5'/3'-nucleotidase: surE (NCTC12227_00555); 5'-nucleotidase / UDP-sugar diphosphatase: ushA (NCTC12227_00456).
* Uridine => UMP. ATP + Uridine <=> ADP + UMP (R00964, EC 2.7.1.48). Catalysed by uridine kinase: udk (NCTC12227_01994).
* Uridine => UMP. UTP + Uridine <=> UDP + UMP (R00967). Catalysed by uridine kinase: udk.
* Uridine => UMP. GTP + Uridine <=> GDP + UMP (R00968, EC 2.7.1.48). Catalysed by uridine kinase: udk.
* Uridine => UMP. ITP + Uridine <=> IDP + UMP (R00970). Catalysed by uridine kinase: udk.
* Uridine => UMP. dGTP + Uridine <=> dGDP + UMP (R01880). Catalysed by uridine kinase: udk.
* Uridine => UMP. dTTP + Uridine <=> dTDP + UMP (R02097). Catalysed by uridine kinase: udk.
* Uridine => UMP. dCTP + Uridine <=> dCDP + UMP (R02327). Catalysed by uridine kinase: udk.
* Uridine => UMP. dUTP + Uridine <=> dUDP + UMP (R02332). Catalysed by uridine kinase: udk.
* dUMP => dUDP. ATP + dUMP <=> ADP + dUDP (R02098, EC 2.7.4.9). Catalysed by dTMP kinase: tmk.
* dUMP => Deoxyuridine. dUMP + H2O <=> Deoxyuridine + Orthophosphate (R02102, EC 3.1.3.5). Catalysed by 5'/3'-nucleotidase: surE; 5'-nucleotidase / UDP-sugar diphosphatase: ushA.
* dTMP => Thymidine. dTMP + H2O <=> Thymidine + Orthophosphate (R01569, EC 3.1.3.5). Catalysed by 5'/3'-nucleotidase: surE; 5'-nucleotidase / UDP-sugar diphosphatase: ushA.
* dTTP => dTMP. dTTP + H2O <=> dTMP + Diphosphate (R11323, EC 3.6.1.-). Catalysed by nucleoside triphosphate pyrophosphatase: yhdE (NCTC12227_00370).
* UTP => UMP. UTP + H2O <=> UMP + Diphosphate (R00662, EC 3.6.1.-). Catalysed by nucleoside triphosphate pyrophosphatase: yhdE.
* UTP => dUTP. UTP + Formate <=> dUTP + CO2 + H2O (R11635, EC 1.1.98.6). Catalysed by ribonucleoside-triphosphate reductase (formate): NCTC12227_00739.
* CTP => CMP. CTP + H2O <=> CMP + Diphosphate (R00515, EC 3.6.1.-). Catalysed by nucleoside triphosphate pyrophosphatase: yhdE.
* Cytidine => CMP. ATP + Cytidine <=> ADP + CMP (R00513, EC 2.7.1.48). Catalysed by uridine kinase: udk.
* CMP => Cytidine. CMP + H2O <=> Cytidine + Orthophosphate (R00511, EC 3.1.3.5). Catalysed by 5'/3'-nucleotidase: surE; 5'-nucleotidase / UDP-sugar diphosphatase: ushA.
* Cytidine => CMP. UTP + Cytidine <=> UDP + CMP (R00516). Catalysed by uridine kinase: udk.
* CMP <=> CDP. ATP + CMP <=> ADP + CDP (R00512, EC 2.7.4.25). Catalysed by CMP/dCMP kinase: cmk (NCTC12227_01002).
* dCMP => Deoxycytidine. dCMP + H2O <=> Deoxycytidine + Orthophosphate (R01664, EC 3.1.3.5). Catalysed by 5'/3'-nucleotidase: surE; 5'-nucleotidase / UDP-sugar diphosphatase: ushA.
* dCMP <=> dCDP. ATP + dCMP <=> ADP + dCDP (R01665, EC 2.7.4.25). Catalysed by CMP/dCMP kinase: cmk.
* 2'-Deoxy-5-hydroxymethylcytidine-5'-diphosphate => 2'-Deoxy-5-hydroxymethylcytidine-5'-triphosphate. 2'-Deoxy-5-hydroxymethylcytidine-5'-diphosphate + ATP <=> 2'-Deoxy-5-hydroxymethylcytidine-5'-triphosphate + ADP (R00139, EC 2.7.4.6). Catalysed by nucleoside-diphosphate kinase: ndk.
* dCTP => dUTP. dCTP + H2O <=> dUTP + Ammonia (R02325, EC 3.5.4.13). Catalysed by dCTP deaminase: dcd (NCTC12227_01262).
* Cytidine => CMP. GTP + Cytidine <=> GDP + CMP (R00517, EC 2.7.1.48). Catalysed by uridine kinase: udk.
* Cytidine => CMP. dATP + Cytidine <=> dADP + CMP (R01548). Catalysed by uridine kinase: udk.
* Cytidine => CMP. dGTP + Cytidine <=> dGDP + CMP (R02091). Catalysed by uridine kinase: udk.
* Cytidine => CMP. dCTP + Cytidine <=> dCDP + CMP (R02371). Catalysed by uridine kinase: udk.
* Cytidine => CMP. dUTP + Cytidine <=> dUDP + CMP (R02372). Catalysed by uridine kinase: udk.
* CTP => dCTP. CTP + Formate <=> dCTP + CO2 + H2O (R11636, EC 1.1.98.6). Catalysed by ribonucleoside-triphosphate reductase (formate): NCTC12227_00739.
* 3'-UMP => Uridine. 3'-UMP + H2O <=> Uridine + Orthophosphate (R01877, EC 3.1.3.6). Catalysed by 5'/3'-nucleotidase: surE.
* 3'-CMP => Cytidine. 3'-CMP + H2O <=> Cytidine + Orthophosphate (R02370, EC 3.1.3.6). Catalysed by 5'/3'-nucleotidase: surE.

[Modules complete in this genome]
* De novo pyrimidine biosynthesis, glutamine (+ PRPP) => UMP (M00051)
* Pyrimidine ribonucleotide biosynthesis, UMP => UDP/UTP,CDP/CTP (M00052)
* Deoxyribonucleotide biosynthesis, ADP/GDP/CDP/UDP => dATP/dGTP/dCTP/dUTP (M00053)
* Pyrimidine deoxyribonucleotide biosynthesis, UDP => dTTP (M00938)
